Cell cycle organisation > germline development > embryogenesis > regulatory factor (GEX3)
Erigeron canadensis, MapMan bin assignment (PLAZA 5.0)

Identifier: 13.7.4.2
Parent bin: Cell cycle organisation > germline development > embryogenesis

Genes assigned to this bin (1):
- ECA238G3370
